Organism: Xenorhabdus bovienii str. kraussei Quebec. Proteins placed by automatic annotation (unreviewed entries).

Sub-pathway: pyruvate and succinate semialdehyde from 4-hydroxyphenylacetate
Step 1 of 7: flavin reductase (NADH) (EC 1.5.1.36). Genes: ycdH (XBKQ1_2160001, A0A077PIL0)
  a reduced flavin + NAD(+) = an oxidized flavin + NADH + 2 H(+) [RHEA:31303]

Pathway: 4-hydroxyphenylacetate degradation (aromatic compound metabolism) in Xenorhabdus bovienii str. kraussei Quebec.
